Pyruvate metabolism - Paraburkholderia ginsengisoli
KEGG pathway pgis00620
Organism: Paraburkholderia ginsengisoli (Prokaryotes > Bacteria > Betaproteobacteria > Paraburkholderia)
Projected from a reference pathway through KEGG orthologs, so not all of it need apply to this organism.
Class: Metabolism > Carbohydrate metabolism

Pyruvate oxidation, pyruvate => acetyl-CoA (module M00307, complete in this genome):
1) Pyruvate + Thiamin diphosphate => 2-(alpha-Hydroxyethyl)thiamine diphosphate. Pyruvate + Thiamin diphosphate <=> 2-(alpha-Hydroxyethyl)thiamine diphosphate + CO2 (R00014, EC 1.2.4.1). Catalysed by pyruvate dehydrogenase E1 component: aceE (I6I06_01565), mdeB (I6I06_11385).
2) 2-(alpha-Hydroxyethyl)thiamine diphosphate + Enzyme N6-(lipoyl)lysine <=> [Dihydrolipoyllysine-residue acetyltransferase] S-acetyldihydrolipoyllysine + Thiamin diphosphate (R03270, EC 1.2.4.1). Catalysed by pyruvate dehydrogenase E1 component: aceE, mdeB.
3) [Dihydrolipoyllysine-residue acetyltransferase] S-acetyldihydrolipoyllysine <=> Acetyl-CoA + Enzyme N6-(dihydrolipoyl)lysine. Acetyl-CoA + Enzyme N6-(dihydrolipoyl)lysine <=> CoA + [Dihydrolipoyllysine-residue acetyltransferase] S-acetyldihydrolipoyllysine (R02569, EC 2.3.1.12). Catalysed by pyruvate dehydrogenase E2 component (dihydrolipoyllysine-residue acetyltransferase): aceF (I6I06_01570).
- Alternative to steps 1-3: Pyruvate => Acetyl-CoA. Pyruvate + CoA + NAD+ <=> Acetyl-CoA + CO2 + NADH + H+ (R00209, EC 1.2.1.104). Catalysed by pyruvate dehydrogenase E1 component: aceE, mdeB; dihydrolipoyl dehydrogenase: lpdA (I6I06_01575), lpdA (I6I06_05605); pyruvate dehydrogenase E2 component (dihydrolipoyllysine-residue acetyltransferase): aceF.
4) Enzyme N6-(dihydrolipoyl)lysine <=> Enzyme N6-(lipoyl)lysine. Enzyme N6-(dihydrolipoyl)lysine + NAD+ <=> Enzyme N6-(lipoyl)lysine + NADH + H+ (R07618, EC 1.8.1.4). Catalysed by dihydrolipoyl dehydrogenase: lpdA.

Phosphate acetyltransferase-acetate kinase pathway, acetyl-CoA => acetate (module M00579, complete in this genome):
1) Acetyl-CoA <=> Acetyl phosphate. Acetyl-CoA + Orthophosphate <=> CoA + Acetyl phosphate (R00230, EC 2.3.1.8). Catalysed by phosphate acetyltransferase: I6I06_26050.
2) Acetyl phosphate <=> Acetate. ATP + Acetate <=> ADP + Acetyl phosphate (R00315, EC 2.7.2.1). Catalysed by acetate kinase: I6I06_22930, I6I06_26055.

CAM (Crassulacean acid metabolism), dark (module M00168, complete in this genome):
1) Phosphoenolpyruvate + CO2 => Oxaloacetate. Orthophosphate + Oxaloacetate <=> H2O + Phosphoenolpyruvate + CO2 (R00345, EC 4.1.1.31). Catalysed by phosphoenolpyruvate carboxylase: ppc (I6I06_07715).
2) Oxaloacetate <=> (S)-Malate. (S)-Malate + NAD+ <=> Oxaloacetate + NADH + H+ (R00342, EC 1.1.1.37). Catalysed by malate dehydrogenase: I6I06_17205.

Further reactions:
- (S)-Malate <=> Pyruvate + CO2. (S)-Malate + NADP+ <=> Pyruvate + CO2 + NADPH + H+ (R00216, EC 1.1.1.40). Catalysed by malate dehydrogenase (oxaloacetate-decarboxylating)(NADP+): I6I06_12995, I6I06_14440.
- Pyruvate <=> Phosphoenolpyruvate. ATP + Pyruvate + H2O <=> AMP + Phosphoenolpyruvate + Orthophosphate (R00199, EC 2.7.9.2). Catalysed by pyruvate, water dikinase: ppsA (I6I06_02930).
- Phosphoenolpyruvate => Pyruvate. ATP + Pyruvate <=> ADP + Phosphoenolpyruvate (R00200, EC 2.7.1.40). Catalysed by pyruvate kinase: pyk (I6I06_15030).
- Acetyl phosphate => Acetate. Acetyl phosphate + H2O <=> Acetate + Orthophosphate (R00317, EC 3.6.1.7). Catalysed by acylphosphatase: I6I06_12590, I6I06_27970.
- Acetate <=> Acetyl adenylate. ATP + Acetate <=> Diphosphate + Acetyl adenylate (R00316, EC 6.2.1.1). Catalysed by acetyl-CoA synthetase: I6I06_01040, acs (I6I06_06355), I6I06_24130, acs (I6I06_24660).
- Acetyl adenylate <=> Acetyl-CoA. Acetyl adenylate + CoA <=> AMP + Acetyl-CoA (R00236, EC 6.2.1.1). Catalysed by acetyl-CoA synthetase: I6I06_01040, acs, I6I06_24130.
- Acetyl-CoA => Acetoacetyl-CoA. 2 Acetyl-CoA <=> CoA + Acetoacetyl-CoA (R00238, EC 2.3.1.9). Catalysed by acetyl-CoA C-acetyltransferase: I6I06_04660, I6I06_04690, I6I06_05460, I6I06_10370, I6I06_17940, I6I06_25855.
- Acetyl-CoA => (S)-Malate. (S)-Malate + CoA <=> Acetyl-CoA + H2O + Glyoxylate (R00472, EC 2.3.3.9). Catalysed by malate synthase: I6I06_02680, I6I06_04130.
- Pyruvate => Acetate. Pyruvate + Ubiquinone + H2O <=> Acetate + Ubiquinol + CO2 (R03145, EC 1.2.5.1). Catalysed by pyruvate dehydrogenase (quinone): poxB (I6I06_15790).
- Acetyl-CoA => Malonyl-CoA. ATP + Acetyl-CoA + HCO3- <=> ADP + Orthophosphate + Malonyl-CoA (R00742, EC 6.4.1.2). Catalysed by acetyl-CoA carboxylase, biotin carboxylase subunit: I6I06_02545, accC (I6I06_14295); acetyl-CoA carboxylase carboxyl transferase subunit alpha: I6I06_01985; acetyl-CoA carboxylase carboxyl transferase subunit beta: I6I06_17305; acetyl-CoA carboxylase biotin carboxyl carrier protein: I6I06_14300.
- Acetyl-CoA => alpha-Isopropylmalate. alpha-Isopropylmalate + CoA <=> Acetyl-CoA + 3-Methyl-2-oxobutanoic acid + H2O (R01213, EC 2.3.3.13). Catalysed by 2-isopropylmalate synthase: leuA (I6I06_01145), I6I06_06830.
- (R)-Lactate => Pyruvate. (R)-Lactate + 2 Ferricytochrome c <=> Pyruvate + 2 Ferrocytochrome c + 2 H+ (R00197, EC 1.1.2.4). Catalysed by D-lactate dehydrogenase (cytochrome): I6I06_09130.
- (R)-Lactate <=> Pyruvate. (R)-Lactate + NAD+ <=> Pyruvate + NADH + H+ (R00704, EC 1.1.1.28). Catalysed by D-lactate dehydrogenase: I6I06_03515, I6I06_08810.
- Phosphoenolpyruvate => Pyruvate. Nucleoside triphosphate + Pyruvate <=> NDP + Phosphoenolpyruvate (R02320, EC 2.7.1.40). Catalysed by pyruvate kinase: pyk.
- Oxaloacetate <=> Phosphoenolpyruvate. GTP + Oxaloacetate <=> GDP + Phosphoenolpyruvate + CO2 (R00431, EC 4.1.1.32). Catalysed by phosphoenolpyruvate carboxykinase (GTP): I6I06_11180.
- Oxaloacetate <=> Phosphoenolpyruvate. ITP + Oxaloacetate <=> IDP + Phosphoenolpyruvate + CO2 (R00726, EC 4.1.1.32). Catalysed by phosphoenolpyruvate carboxykinase (GTP): I6I06_11180.
- (S)-Malate <=> Fumarate. (S)-Malate <=> Fumarate + H2O (R01082, EC 4.2.1.2). Catalysed by fumarate hydratase, class I: I6I06_06370; fumarate hydratase subunit alpha: I6I06_21420; fumarate hydratase, class II: fumC (I6I06_00030).
- Fumarate => Succinate. Quinone + Succinate <=> Hydroquinone + Fumarate (R02164, EC 1.3.5.1). Catalysed by succinate dehydrogenase flavoprotein subunit: I6I06_21430; succinate dehydrogenase iron-sulfur subunit: I6I06_21405; succinate dehydrogenase subunit C: I6I06_21410; succinate dehydrogenase subunit D: sdhC (I6I06_21415).
- Ethanol <=> Acetaldehyde. Ethanol + NADP+ <=> Acetaldehyde + NADPH + H+ (R00746, EC 1.1.1.2). Catalysed by alcohol dehydrogenase (NADP+): I6I06_21340.
- Acetaldehyde <=> Acetyl-CoA. Acetaldehyde + CoA + NAD+ <=> Acetyl-CoA + NADH + H+ (R00228, EC 1.2.1.10). Catalysed by acetaldehyde dehydrogenase: I6I06_26790.
- Acetaldehyde <=> Acetate. Acetaldehyde + NAD+ + H2O <=> Acetate + NADH + H+ (R00710, EC 1.2.1.3). Catalysed by aldehyde dehydrogenase (NAD+): I6I06_07635, I6I06_18545, I6I06_19210.
- Acetaldehyde <=> Acetate. Acetaldehyde + NADP+ + H2O <=> Acetate + NADPH + H+ (R00711, EC 1.2.1.-). Catalysed by aldehyde dehydrogenase: I6I06_11250.
- Ethanol <=> Acetaldehyde. Ethanol + NAD+ <=> Acetaldehyde + NADH + H+ (R00754, EC 1.1.1.1). Catalysed by alcohol dehydrogenase: I6I06_18770; S-(hydroxymethyl)glutathione dehydrogenase / alcohol dehydrogenase: I6I06_15145; alcohol dehydrogenase, propanol-preferring: I6I06_24715.
- (R)-S-Lactoylglutathione => (R)-Lactate. (R)-S-Lactoylglutathione + H2O <=> Glutathione + (R)-Lactate (R01736, EC 3.1.2.6). Catalysed by hydroxyacylglutathione hydrolase: gloB (I6I06_00435), I6I06_10680.
- (R)-Lactaldehyde <=> Methylglyoxal. (R)-Lactaldehyde + NAD+ <=> Methylglyoxal + NADH + H+ (R02527, EC 1.1.1.79). Catalysed by glyoxylate/hydroxypyruvate reductase: I6I06_10425.
- (R)-S-Lactoylglutathione <=> Methylglyoxal. (R)-S-Lactoylglutathione <=> Glutathione + Methylglyoxal (R02530, EC 4.4.1.5). Catalysed by lactoylglutathione lyase: I6I06_02050, gloA (I6I06_09350).
- Ethanol <=> Acetaldehyde. Ethanol + 2 Ferricytochrome c <=> 2 Ferrocytochrome c + Acetaldehyde + 2 H+ (R05198, EC 1.1.2.8). Catalysed by alcohol dehydrogenase (cytochrome c): I6I06_22690.
- Ethanol => Acetaldehyde. Ethanol + Ubiquinone <=> Acetaldehyde + Ubiquinol (R09479, EC 1.1.5.5). Catalysed by alcohol dehydrogenase (quinone), cytochrome c subunit: I6I06_21605.

Other genes on the map:
- I6I06_00125: D-glycerate dehydrogenase [K00090; EC 1.1.1.79, 1.1.1.81, 1.1.1.215]
- I6I06_03330: D-glycerate dehydrogenase [K00090; EC 1.1.1.79, 1.1.1.81, 1.1.1.215]

Compounds on the reference map, across all species:
Pyruvate; Acetyl-CoA; Acetate; Oxaloacetate; Succinate; Formate; Thiamin diphosphate; Phosphoenolpyruvate; Malonyl-CoA; Acetaldehyde; Fumarate; (S)-Malate; (S)-Lactate; Acetyl phosphate; (R)-Lactate; Acetoacetyl-CoA; (S)-Lactaldehyde; Ethanol; Methylglyoxal; (R)-Lactaldehyde; (R)-2-Hydroxybutane-1,2,4-tricarboxylate; (R)-2-Ethylmalate; alpha-Isopropylmalate; Acetylenedicarboxylate; (R)-S-Lactoylglutathione; 2-Hydroxyethylenedicarboxylate; 2-(alpha-Hydroxyethyl)thiamine diphosphate; Acetyl adenylate; 2-Propylmalate; Enzyme N6-(lipoyl)lysine; Enzyme N6-(dihydrolipoyl)lysine; [Dihydrolipoyllysine-residue acetyltransferase] S-acetyldihydrolipoyllysine

Modules complete in this genome:
- Phosphate acetyltransferase-acetate kinase pathway, acetyl-CoA => acetate (M00579)
- CAM (Crassulacean acid metabolism), dark (M00168)
- Pyruvate oxidation, pyruvate => acetyl-CoA (M00307)

Related pathways:
- Glycolysis / Gluconeogenesis; Citrate cycle (TCA cycle); Fatty acid biosynthesis; Alanine, aspartate and glutamate metabolism; Glycine, serine and threonine metabolism; Valine, leucine and isoleucine biosynthesis; Lysine biosynthesis; Glyoxylate and dicarboxylate metabolism; Propanoate metabolism; Butanoate metabolism; Nicotinate and nicotinamide metabolism
